Transport, Inner Membrane in Mycobacterium chlorophenolicum DSM 43826
Subsystem of EMBL GEMs Mycobacterium chlorophenolicum DSM 43826, a genome-scale metabolic model of Mycobacterium chlorophenolicum DSM 43826. It holds 127 reactions and 81 genes.
The model file names no subsystems; reactions are grouped by the subsystem or pathway that their identifiers have in BiGG, VMH, KEGG or MetaCyc, so a group may be only a fragment of its pathway.

1. 1,2 diacylglycerol transport via flipping (periplasm to cytoplasm, n-C16:0) (12DGR160tipp)
   1,2-Diacyl-sn-glycerol (dihexadecanoyl, n-C16:0) [periplasm] -> 1,2-Diacyl-sn-glycerol (dihexadecanoyl, n-C16:0) [cytosol]

2. 2-Acyl-sn-glycero-3-phosphoethanolamine (n-C12:0) transporter via facilitated diffusion (periplasm) (2AGPE120tipp)
   2-Acyl-sn-glycero-3-phosphoethanolamine (n-C12:0) [periplasm] -> 2-Acyl-sn-glycero-3-phosphoethanolamine (n-C12:0) [cytosol]

3. 2-Acyl-sn-glycero-3-phosphoethanolamine (n-C14:0) transporter via facilitated diffusion (periplasm) (2AGPE140tipp)
   2-Acyl-sn-glycero-3-phosphoethanolamine (n-C14:0) [periplasm] -> 2-Acyl-sn-glycero-3-phosphoethanolamine (n-C14:0) [cytosol]

4. 2-Acyl-sn-glycero-3-phosphoethanolamine (n-C14:1) transporter via facilitated diffusion (periplasm) (2AGPE141tipp)
   2-Acyl-sn-glycero-3-phosphoethanolamine (n-C14:1) [periplasm] -> 2-Acyl-sn-glycero-3-phosphoethanolamine (n-C14:1) [cytosol]

5. 2-Acyl-sn-glycero-3-phosphoethanolamine (n-C16:0) transporter via facilitated diffusion (periplasm) (2AGPE160tipp)
   2-Acyl-sn-glycero-3-phosphoethanolamine (n-C16:0) [periplasm] -> 2-Acyl-sn-glycero-3-phosphoethanolamine (n-C16:0) [cytosol]

6. 2-Acyl-sn-glycero-3-phosphoethanolamine (n-C16:1) transporter via facilitated diffusion (periplasm) (2AGPE161tipp)
   2-Acyl-sn-glycero-3-phosphoethanolamine (n-C16:1) [periplasm] -> 2-Acyl-sn-glycero-3-phosphoethanolamine (n-C16:1) [cytosol]

7. 2-Acyl-sn-glycero-3-phosphoethanolamine (n-C18:0) transporter via facilitated diffusion (periplasm) (2AGPE180tipp)
   2-Acyl-sn-glycero-3-phosphoethanolamine (n-C18:0) [periplasm] -> 2-Acyl-sn-glycero-3-phosphoethanolamine (n-C18:0) [cytosol]

8. 2-Acyl-sn-glycero-3-phosphoethanolamine (n-C18:1) transporter via facilitated diffusion (periplasm) (2AGPE181tipp)
   2-Acyl-sn-glycero-3-phosphoethanolamine (n-C18:1) [periplasm] -> 2-Acyl-sn-glycero-3-phosphoethanolamine (n-C18:1) [cytosol]

9. 2-Acyl-sn-glycero-3-phosphoglycerol (n-C12:0) transporter via facilitated diffusion (periplasm) (2AGPG120tipp)
   2-Acyl-sn-glycero-3-phosphoglycerol (n-C12:0) [periplasm] -> 2-Acyl-sn-glycero-3-phosphoglycerol (n-C12:0) [cytosol]

10. 2-Acyl-sn-glycero-3-phosphoglycerol (n-C14:0) transporter via facilitated diffusion (periplasm) (2AGPG140tipp)
   2-Acyl-sn-glycero-3-phosphoglycerol (n-C14:0) [periplasm] -> 2-Acyl-sn-glycero-3-phosphoglycerol (n-C14:0) [cytosol]

11. 2-Acyl-sn-glycero-3-phosphoglycerol (n-C14:1) transporter via facilitated diffusion (periplasm) (2AGPG141tipp)
   2-Acyl-sn-glycero-3-phosphoglycerol (n-C14:1) [periplasm] -> 2-Acyl-sn-glycero-3-phosphoglycerol (n-C14:1) [cytosol]

12. 2-Acyl-sn-glycero-3-phosphoglycerol (n-C16:0) transporter via facilitated diffusion (periplasm) (2AGPG160tipp)
   2-Acyl-sn-glycero-3-phosphoglycerol (n-C16:0) [periplasm] -> 2-Acyl-sn-glycero-3-phosphoglycerol (n-C16:0) [cytosol]

13. 2-Acyl-sn-glycero-3-phosphoglycerol (n-C16:1) transporter via facilitated diffusion (periplasm) (2AGPG161tipp)
   2-Acyl-sn-glycero-3-phosphoglycerol (n-C16:1) [periplasm] -> 2-Acyl-sn-glycero-3-phosphoglycerol (n-C16:1) [cytosol]

14. 2-Acyl-sn-glycero-3-phosphoglycerol (n-C18:0) transporter via facilitated diffusion (periplasm) (2AGPG180tipp)
   2-Acyl-sn-glycero-3-phosphoglycerol (n-C18:0) [periplasm] -> 2-Acyl-sn-glycero-3-phosphoglycerol (n-C18:0) [cytosol]

15. 2-Acyl-sn-glycero-3-phosphoglycerol (n-C18:1) transporter via facilitated diffusion (periplasm) (2AGPG181tipp)
   2-Acyl-sn-glycero-3-phosphoglycerol (n-C18:1) [periplasm] -> 2-Acyl-sn-glycero-3-phosphoglycerol (n-C18:1) [cytosol]

16. 2DHGLCNkt tpp (2DHGLCNkt_tpp)
   H+ [periplasm] + 2-Dehydro-D-gluconate [periplasm] -> H+ [cytosol] + 2-Dehydro-D-gluconate [cytosol]

17. H+/Isovalerate symport (periplasm) (3MBt2pp)
   H+ [periplasm] + 3-Methylbutanoic acid [periplasm] -> H+ [cytosol] + 3-Methylbutanoic acid [cytosol]
   Genes: WP_048473573.1

18. Na+/Isovalerate symport (periplasm) (3MBt4pp)
   Sodium [periplasm] + 3-Methylbutanoic acid [periplasm] -> Sodium [cytosol] + 3-Methylbutanoic acid [cytosol]
   Genes: WP_048473573.1

19. 3OXOADPt LPAREN pp RPAREN (3OXOADPt_pp)
   H+ [periplasm] + 3-Oxoadipate [periplasm] <-> H+ [cytosol] + 3-Oxoadipate [cytosol]
   Genes: WP_048468965.1

20. 4 hydroxyphenylacetate transport in via proton symport periplasm (4HOXPACt2pp)
   H+ [periplasm] + 4-Hydroxyphenylacetate [periplasm] -> H+ [cytosol] + 4-Hydroxyphenylacetate [cytosol]
   Genes: WP_048468440.1 or WP_048473394.1

21. Acetate reversible transport via proton symport (periplasm) (ACt2rpp)
   Acetate [periplasm] + H+ [periplasm] <-> Acetate [cytosol] + H+ [cytosol]
   Genes: WP_048473573.1

22. Na+/Acetate symport (periplasm) (ACt4pp)
   Acetate [periplasm] + Sodium [periplasm] <-> Acetate [cytosol] + Sodium [cytosol]
   Genes: WP_048473573.1 or WP_048473574.1

23. 2-oxoglutarate reversible transport via symport (periplasm) (AKGt2rpp)
   2-Oxoglutarate [periplasm] + H+ [periplasm] <-> 2-Oxoglutarate [cytosol] + H+ [cytosol]
   Genes: WP_048468965.1

24. Allantoin transport in via proton symport (periplasm) (ALLTNt2rpp)
   Allantoin [periplasm] + H+ [periplasm] <-> Allantoin [cytosol] + H+ [cytosol]
   Genes: WP_048471493.1

25. L-ascorbate transport via PEP:Pyr PTS (periplasm) (ASCBptspp)
   Phosphoenolpyruvate [cytosol] + L-Ascorbate [periplasm] -> L-ascorbate-6-phosphate [cytosol] + Pyruvate [cytosol]

26. Pyruvate reversible transport via proton symport (periplasm) (PYRt2rpp)
   H+ [periplasm] + Pyruvate [periplasm] <-> H+ [cytosol] + Pyruvate [cytosol]
   Genes: WP_048473573.1

27. Arsenite transporter via sodium antiport (periplasm) (ASO3t4pp)
   Arsenite [cytosol] + Sodium [periplasm] -> Sodium [cytosol] + Arsenite [periplasm]
   Genes: WP_003887764.1

28. Arsenite efflux via ATP hydrolysis (periplasm) (ASO3t8pp), EC 3.6.3.16
   Arsenite [cytosol] + ATP [cytosol] + H2O [cytosol] -> ADP [cytosol] + H+ [cytosol] + Phosphate [cytosol] + Arsenite [periplasm]
   Genes: WP_048468668.1

29. Butanesulfonate transport via ABC system (periplasm) (BUTSO3abcpp)
   ATP [cytosol] + H2O [cytosol] + Butanesulfonate [periplasm] -> ADP [cytosol] + Butanesulfonate [cytosol] + H+ [cytosol] + Phosphate [cytosol]
   Genes: (WP_023363448.1 and WP_048470916.1 and WP_060937627.1) or (WP_048472576.1 and WP_048472577.1 and WP_048472578.1)

30. Butyrate transport via proton symport, reversible (periplasm) (BUTt2rpp)
   Butyrate (n-C4:0) [periplasm] + H+ [periplasm] <-> Butyrate (n-C4:0) [cytosol] + H+ [cytosol]
   Genes: WP_048473573.1

31. Butyrate transport via sodium symport (periplasm) (BUTt4pp)
   Butyrate (n-C4:0) [periplasm] + Sodium [periplasm] -> Butyrate (n-C4:0) [cytosol] + Sodium [cytosol]
   Genes: WP_048473573.1

32. Calcium transport via ABC system (periplasm) (CA2abcpp), EC 3.6.3.8
   ATP [cytosol] + H2O [cytosol] + Calcium [periplasm] -> ADP [cytosol] + Calcium [cytosol] + H+ [cytosol] + Phosphate [cytosol]
   Genes: WP_048473872.1

33. L-Cysteinylglycine (Cys-Gly) transport via ABC system (periplasm) (CGLYabcpp)
   ATP [cytosol] + H2O [cytosol] + Cys-Gly [periplasm] -> ADP [cytosol] + Cys-Gly [cytosol] + H+ [cytosol] + Phosphate [cytosol]
   Genes: WP_048470649.1 and WP_048470650.1 and WP_048470652.1 and WP_048471760.1 and WP_048471761.1

34. Choline transport via ABC system (periplasm) (CHLabcpp)
   ATP [cytosol] + H2O [cytosol] + Choline [periplasm] -> ADP [cytosol] + Choline [cytosol] + H+ [cytosol] + Phosphate [cytosol]
   Genes: WP_048470904.1 and WP_048470905.1 and WP_048470907.1

35. CO2 transporter via diffusion (periplasm) (CO2tpp)
   CO2 [periplasm] <-> CO2 [cytosol]
   Genes: none (spontaneous)

36. L-carnitine transport via ABC system (periplasm) (CRNabcpp)
   ATP [cytosol] + H2O [cytosol] + L-Carnitine [periplasm] -> ADP [cytosol] + L-Carnitine [cytosol] + H+ [cytosol] + Phosphate [cytosol]
   Genes: WP_048470904.1 and WP_048470905.1 and WP_048470907.1

37. L-carnitine outward transport (H+ antiport) (CRNt2rpp)
   L-Carnitine [periplasm] + H+ [periplasm] <-> L-Carnitine [cytosol] + H+ [cytosol]
   Genes: WP_048473330.1

38. D-carnitine outward transport (H+ antiport) (CRNDt2rpp)
   D-Carnitine [periplasm] + H+ [periplasm] <-> D-Carnitine [cytosol] + H+ [cytosol]
   Genes: WP_048473330.1

39. Crotonobetaine transport via ABC system (periplasm) (CTBTabcpp)
   ATP [cytosol] + H2O [cytosol] + Crotonobetaine [periplasm] -> ADP [cytosol] + Crotonobetaine [cytosol] + H+ [cytosol] + Phosphate [cytosol]

40. Cronobetaine outward transport (H+ antiport) (CTBTt2rpp)
   Crotonobetaine [periplasm] + H+ [periplasm] <-> Crotonobetaine [cytosol] + H+ [cytosol]
   Genes: WP_048473330.1

41. Copper transport via ABC system (periplasm) (CUabcpp), EC 3.6.3.4
   ATP [cytosol] + H2O [cytosol] + Cu2+ [periplasm] -> ADP [cytosol] + Cu2+ [cytosol] + H+ [cytosol] + Phosphate [cytosol]
   Genes: WP_048472731.1

42. L-cysteine uptake via ABC system (periplasm) (CYSabcpp), EC 3.6.3.21
   ATP [cytosol] + H2O [cytosol] + L-Cysteine [periplasm] -> ADP [cytosol] + L-Cysteine [cytosol] + H+ [cytosol] + Phosphate [cytosol]
   Genes: WP_048469885.1 and WP_048472153.1 and WP_082169165.1

43. D-alanine transport in via proton symport (periplasm) (DALAt2pp)
   D-Alanine [periplasm] + H+ [periplasm] -> D-Alanine [cytosol] + H+ [cytosol]

44. D-lactate transport via proton symport (periplasm) (D_LACt2pp)
   H+ [periplasm] + D-Lactate [periplasm] <-> H+ [cytosol] + D-Lactate [cytosol]
   Genes: WP_048473488.1

45. Ethanesulfonate transport via ABC system (periplasm) (ETHSO3abcpp)
   ATP [cytosol] + H2O [cytosol] + Ethanesulfonate [periplasm] -> ADP [cytosol] + Ethanesulfonate [cytosol] + H+ [cytosol] + Phosphate [cytosol]
   Genes: (WP_023363448.1 and WP_048470916.1 and WP_060937627.1) or (WP_048470916.1 and WP_048470917.1 and WP_082168920.1) or (WP_048472576.1 and WP_048472577.1 and WP_048472578.1)

46. Fatty-acid--CoA ligase (butanoate transport via vectoral Co-A coupling) (FACOAL40t2pp)
   ATP [cytosol] + CoA [cytosol] + Butyrate (n-C4:0) [periplasm] + H+ [periplasm] -> AMP [cytosol] + Butanoyl-CoA [cytosol] + H+ [cytosol] + Diphosphate [cytosol]
   Genes: WP_048470063.1

47. Fatty-acid--CoA ligase (isovalerate transport via vectoral Co-A coupling) (FACOAL50It2pp)
   ATP [cytosol] + CoA [cytosol] + H+ [periplasm] + 3-Methylbutanoic acid [periplasm] -> AMP [cytosol] + H+ [cytosol] + Diphosphate [cytosol] + Isovaleryl-CoA [cytosol]
   Genes: WP_048470063.1

48. Iron (II) transport via ABC system (GTP) (periplasm) (FE2Gabcpp)
   GTP [cytosol] + H2O [cytosol] + Fe2+ [periplasm] -> Fe2+ [cytosol] + GDP [cytosol] + H+ [cytosol] + Phosphate [cytosol]
   Genes: WP_048469898.1

49. Iron (III) transport via ABC system (GTP) (periplasm) (FE3Gabcpp)
   GTP [cytosol] + H2O [cytosol] + Fe3+ [periplasm] -> Fe3+ [cytosol] + GDP [cytosol] + H+ [cytosol] + Phosphate [cytosol]
   Genes: WP_048469898.1

50. Enterochelin transport2 via ABC system periplasm (FEENTER2tpp)
   ATP [cytosol] + Enterochelin [cytosol] + H2O [cytosol] -> ADP [cytosol] + H+ [cytosol] + Phosphate [cytosol] + Enterochelin [periplasm]
   Genes: WP_063840663.1

51. Enterochelin transport (secretion) (FEENTERtpp)
   Enterochelin [cytosol] + H+ [periplasm] -> H+ [cytosol] + Enterochelin [periplasm]
   Genes: WP_048468928.1 or WP_048473897.1

52. Sn-glycerol-3-phosphoglycerol transport via ABC system (periplasm) (G3PGabcpp)
   ATP [cytosol] + H2O [cytosol] + Glycerophosphoglycerol [periplasm] -> ADP [cytosol] + Glycerophosphoglycerol [cytosol] + H+ [cytosol] + Phosphate [cytosol]

53. D-galactose transport via ABC system (periplasm) (GALabcpp), EC 3.6.3.17
   ATP [cytosol] + H2O [cytosol] + D-Galactose [periplasm] -> ADP [cytosol] + D-Galactose [cytosol] + H+ [cytosol] + Phosphate [cytosol]
   Genes: (WP_048472437.1 and WP_048474315.1 and WP_048474316.1 and WP_048474317.1) or (WP_048474315.1 and WP_048474316.1 and WP_048474317.1 and WP_048474332.1)

54. D-gluconate transport via proton symport, reversible (periplasm) (GLCNt2rpp)
   D-Gluconate [periplasm] + H+ [periplasm] <-> D-Gluconate [cytosol] + H+ [cytosol]
   Genes: WP_048470926.1

55. D-glucose transport in via proton symport (periplasm) (GLCt2pp)
   D-Glucose [periplasm] + H+ [periplasm] -> D-Glucose [cytosol] + H+ [cytosol]
   Genes: WP_048470859.1

56. L-glutamine transport via ABC system (periplasm) (GLNabcpp), EC 3.6.3.21
   ATP [cytosol] + H2O [cytosol] + L-Glutamine [periplasm] -> ADP [cytosol] + L-Glutamine [cytosol] + H+ [cytosol] + Phosphate [cytosol]
   Genes: WP_048473107.1 and WP_082169161.1

57. Glycine betaine transport via ABC system (periplasm) (GLYBabcpp)
   ATP [cytosol] + H2O [cytosol] + Glycine betaine [periplasm] -> ADP [cytosol] + Glycine betaine [cytosol] + H+ [cytosol] + Phosphate [cytosol]
   Genes: WP_048470904.1 and WP_048470905.1 and WP_048470907.1

58. Glycine betaine transport via proton symport (periplasm) (GLYBt2pp)
   Glycine betaine [periplasm] + H+ [periplasm] -> Glycine betaine [cytosol] + H+ [cytosol]
   Genes: WP_048473330.1

59. Glycerol-3-phosphate : phosphate antiporter (periplasm) (GLYC3Pt6pp)
   Phosphate [cytosol] + Glycerol 3-phosphate [periplasm] -> Glycerol 3-phosphate [cytosol] + Phosphate [periplasm]

60. Glycolate transport via proton symport, reversible (periplasm) (GLYCLTt2rpp)
   Glycolate [periplasm] + H+ [periplasm] <-> Glycolate [cytosol] + H+ [cytosol]
   Genes: WP_048473488.1

61. Glycolate transport via sodium symport (periplasm) (GLYCLTt4pp)
   Glycolate [periplasm] + Sodium [periplasm] -> Glycolate [cytosol] + Sodium [cytosol]
   Genes: WP_048473574.1

62. Glycerol transport via channel (periplasm) (GLYCtpp)
   Glycerol [cytosol] <-> Glycerol [periplasm]
   Genes: WP_048472620.1 (can also be spontaneous)

63. Glutathione export via ABC system (cytoplasm to periplasm) (GTHRDabc2pp)
   ATP [cytosol] + Reduced glutathione [cytosol] + H2O [cytosol] -> ADP [cytosol] + H+ [cytosol] + Phosphate [cytosol] + Reduced glutathione [periplasm]
   Genes: WP_048470957.1

64. H2O transport via diffusion (periplasm) (H2Otpp)
   H2O [periplasm] <-> H2O [cytosol]
   Genes: WP_048472912.1 (can also be spontaneous)

65. Hexanoate transport via proton symport, reversible (periplasm) (HEXt2rpp)
   H+ [periplasm] + Hexanoate (n-C6:0) [periplasm] <-> H+ [cytosol] + Hexanoate (n-C6:0) [cytosol]

66. L-histidine transport via ABC system (periplasm) (HISabcpp), EC 3.6.3.21
   ATP [cytosol] + H2O [cytosol] + L-Histidine [periplasm] -> ADP [cytosol] + H+ [cytosol] + L-Histidine [cytosol] + Phosphate [cytosol]
   Genes: WP_048473107.1 and WP_082169161.1

67. L-isoleucine transport via ABC system (periplasm) (ILEabcpp)
   ATP [cytosol] + H2O [cytosol] + L-Isoleucine [periplasm] -> ADP [cytosol] + H+ [cytosol] + L-Isoleucine [cytosol] + Phosphate [cytosol]
   Genes: WP_048417963.1 and WP_048418016.1 and WP_048420883.1 and WP_048473117.1 and WP_048473118.1

68. Isethionate transport via ABC system (periplasm) (ISETACabcpp)
   ATP [cytosol] + H2O [cytosol] + Isethionic acid [periplasm] -> ADP [cytosol] + H+ [cytosol] + Isethionic acid [cytosol] + Phosphate [cytosol]
   Genes: (WP_023363448.1 and WP_048470916.1 and WP_060937627.1) or (WP_048470916.1 and WP_048470917.1 and WP_082168920.1) or (WP_048472576.1 and WP_048472577.1 and WP_048472578.1)

69. Lactose transport via proton aniport (periplasm) (LCTSt3ipp)
   Lactose [cytosol] + H+ [periplasm] -> H+ [cytosol] + Lactose [periplasm]
   Genes: WP_048474165.1

70. L-leucine transport via ABC system (periplasm) (LEUabcpp)
   ATP [cytosol] + H2O [cytosol] + L-Leucine [periplasm] -> ADP [cytosol] + H+ [cytosol] + L-Leucine [cytosol] + Phosphate [cytosol]
   Genes: (WP_048417963.1 and WP_048420883.1 and WP_048473117.1 and WP_048473118.1) or (WP_048417963.1 and WP_048418016.1 and WP_048420883.1 and WP_048473117.1 and WP_048473118.1)

71. L-lactate reversible transport via proton symport (periplasm) (L_LACt2rpp)
   H+ [periplasm] + L-Lactate [periplasm] <-> H+ [cytosol] + L-Lactate [cytosol]
   Genes: WP_048473488.1

72. Manganese (Mn+2) transport in via proton symport (periplasm) (MNt2pp)
   H+ [periplasm] + Mn2+ [periplasm] -> H+ [cytosol] + Mn2+ [cytosol]
   Genes: WP_048473825.1

73. Phosphatidate transport via ABC system (n-C14:0, periplasm) (PA140abcpp)
   ATP [cytosol] + H2O [cytosol] + 1,2-ditetradecanoyl-sn-glycerol 3-phosphate [cytosol] -> ADP [cytosol] + H+ [cytosol] + Phosphate [cytosol] + 1,2-ditetradecanoyl-sn-glycerol 3-phosphate [periplasm]
   Genes: WP_048470637.1

74. Phosphatidate transport via ABC system (n-C18:1, periplasm) (PA181abcpp)
   ATP [cytosol] + H2O [cytosol] + 1,2-dioctadec-11-enoyl-sn-glycerol 3-phosphate [cytosol] -> ADP [cytosol] + H+ [cytosol] + Phosphate [cytosol] + 1,2-dioctadec-11-enoyl-sn-glycerol 3-phosphate [periplasm]
   Genes: WP_048470637.1

75. Phenylacetic acid transport via sodium symport MSF (PACt3)
   Sodium [periplasm] + Phenylacetic acid [periplasm] <-> Sodium [cytosol] + Phenylacetic acid [cytosol]

76. Phosphatidylethanolamine transport via ABC system (n-C12:0, periplasm) (PE120abcpp)
   ATP [cytosol] + H2O [cytosol] + Phosphatidylethanolamine (didodecanoyl, n-C12:0) [cytosol] -> ADP [cytosol] + H+ [cytosol] + Phosphate [cytosol] + Phosphatidylethanolamine (didodecanoyl, n-C12:0) [periplasm]
   Genes: WP_048470637.1

77. Phosphatidylethanolamine transport via ABC system (n-C14:0, periplasm) (PE140abcpp)
   ATP [cytosol] + H2O [cytosol] + Phosphatidylethanolamine (ditetradecanoyl, n-C14:0) [cytosol] -> ADP [cytosol] + H+ [cytosol] + Phosphate [cytosol] + Phosphatidylethanolamine (ditetradecanoyl, n-C14:0) [periplasm]
   Genes: WP_048470637.1

78. Phosphatidylethanolamine transport via ABC system (n-C14:1, periplasm) (PE141abcpp)
   ATP [cytosol] + H2O [cytosol] + Phosphatidylethanolamine (ditetradec-7-enoyl, n-C14:1) [cytosol] -> ADP [cytosol] + H+ [cytosol] + Phosphate [cytosol] + Phosphatidylethanolamine (ditetradec-7-enoyl, n-C14:1) [periplasm]
   Genes: WP_048470637.1

79. Phosphatidylethanolamine transport via ABC system (n-C16:0, periplasm) (PE160abcpp)
   ATP [cytosol] + H2O [cytosol] + Phosphatidylethanolamine (dihexadecanoyl, n-C16:0) [cytosol] -> ADP [cytosol] + H+ [cytosol] + Phosphate [cytosol] + Phosphatidylethanolamine (dihexadecanoyl, n-C16:0) [periplasm]
   Genes: WP_048470637.1

80. Phosphatidylethanolamine transport via ABC system (n-C16:1, periplasm) (PE161abcpp)
   ATP [cytosol] + H2O [cytosol] + Phosphatidylethanolamine (dihexadec-9enoyl, n-C16:1) [cytosol] -> ADP [cytosol] + H+ [cytosol] + Phosphate [cytosol] + Phosphatidylethanolamine (dihexadec-9enoyl, n-C16:1) [periplasm]
   Genes: WP_048470637.1

81. Phosphatidylethanolamine transport via ABC system (n-C18:0, periplasm) (PE180abcpp)
   ATP [cytosol] + H2O [cytosol] + Phosphatidylethanolamine (dioctadecanoyl, n-C18:0) [cytosol] -> ADP [cytosol] + H+ [cytosol] + Phosphate [cytosol] + Phosphatidylethanolamine (dioctadecanoyl, n-C18:0) [periplasm]
   Genes: WP_048470637.1

82. Phosphatidylethanolamine transport via ABC system (n-C18:1, periplasm) (PE181abcpp)
   ATP [cytosol] + H2O [cytosol] + Phosphatidylethanolamine (dioctadec-11-enoyl, n-C18:1) [cytosol] -> ADP [cytosol] + H+ [cytosol] + Phosphate [cytosol] + Phosphatidylethanolamine (dioctadec-11-enoyl, n-C18:1) [periplasm]
   Genes: WP_048470637.1

83. Phosphatidylglycerol transport via ABC system (n-C12:0, periplasm) (PG120abcpp)
   ATP [cytosol] + H2O [cytosol] + Phosphatidylglycerol (didodecanoyl, n-C12:0) [cytosol] -> ADP [cytosol] + H+ [cytosol] + Phosphate [cytosol] + Phosphatidylglycerol (didodecanoyl, n-C12:0) [periplasm]
   Genes: WP_048470637.1

84. Phosphatidylglycerol transport via ABC system (n-C14:0, periplasm) (PG140abcpp)
   ATP [cytosol] + H2O [cytosol] + Phosphatidylglycerol (ditetradecanoyl, n-C14:0) [cytosol] -> ADP [cytosol] + H+ [cytosol] + Phosphate [cytosol] + Phosphatidylglycerol (ditetradecanoyl, n-C14:0) [periplasm]
   Genes: WP_048470637.1

85. Phosphatidylglycerol transport via ABC system (n-C14:1, periplasm) (PG141abcpp)
   ATP [cytosol] + H2O [cytosol] + Phosphatidylglycerol (ditetradec-7-enoyl, n-C14:1) [cytosol] -> ADP [cytosol] + H+ [cytosol] + Phosphate [cytosol] + Phosphatidylglycerol (ditetradec-7-enoyl, n-C14:1) [periplasm]
   Genes: WP_048470637.1

86. Phosphatidylglycerol transport via ABC system (n-C16:0, periplasm) (PG160abcpp)
   ATP [cytosol] + H2O [cytosol] + Phosphatidylglycerol (dihexadecanoyl, n-C16:0) [cytosol] -> ADP [cytosol] + H+ [cytosol] + Phosphate [cytosol] + Phosphatidylglycerol (dihexadecanoyl, n-C16:0) [periplasm]
   Genes: WP_048470637.1

87. Phosphatidylglycerol transport via ABC system (n-C16:1, periplasm) (PG161abcpp)
   ATP [cytosol] + H2O [cytosol] + Phosphatidylglycerol (dihexadec-9-enoyl, n-C16:1) [cytosol] -> ADP [cytosol] + H+ [cytosol] + Phosphate [cytosol] + Phosphatidylglycerol (dihexadec-9-enoyl, n-C16:1) [periplasm]
   Genes: WP_048470637.1

88. Phosphatidylglycerol transport via ABC system (n-C18:0, periplasm) (PG180abcpp)
   ATP [cytosol] + H2O [cytosol] + Phosphatidylglycerol (dioctadecanoyl, n-C18:0) [cytosol] -> ADP [cytosol] + H+ [cytosol] + Phosphate [cytosol] + Phosphatidylglycerol (dioctadecanoyl, n-C18:0) [periplasm]
   Genes: WP_048470637.1

89. Phosphatidylglycerol transport via ABC system (n-C18:1, periplasm) (PG181abcpp)
   ATP [cytosol] + H2O [cytosol] + Phosphatidylglycerol (dioctadec-11-enoyl, n-C18:1) [cytosol] -> ADP [cytosol] + H+ [cytosol] + Phosphate [cytosol] + Phosphatidylglycerol (dioctadec-11-enoyl, n-C18:1) [periplasm]
   Genes: WP_048470637.1

90. Phosphatidylglycerophosphate transport via ABC system (n-C12:0, periplasm) (PGP120abcpp)
   ATP [cytosol] + H2O [cytosol] + Phosphatidylglycerophosphate (didodecanoyl, n-C12:0) [cytosol] -> ADP [cytosol] + H+ [cytosol] + Phosphate [cytosol] + Phosphatidylglycerophosphate (didodecanoyl, n-C12:0) [periplasm]
   Genes: WP_048470637.1

91. Phosphatidylglycerophosphate transport via ABC system (n-C14:0, periplasm) (PGP140abcpp)
   ATP [cytosol] + H2O [cytosol] + Phosphatidylglycerophosphate (ditetradecanoyl, n-C14:0) [cytosol] -> ADP [cytosol] + H+ [cytosol] + Phosphate [cytosol] + Phosphatidylglycerophosphate (ditetradecanoyl, n-C14:0) [periplasm]
   Genes: WP_048470637.1

92. Phosphatidylglycerophosphate transport via ABC system (n-C16:0, periplasm) (PGP160abcpp)
   ATP [cytosol] + H2O [cytosol] + Phosphatidylglycerophosphate (dihexadecanoyl, n-C16:0) [cytosol] -> ADP [cytosol] + H+ [cytosol] + Phosphate [cytosol] + Phosphatidylglycerophosphate (dihexadecanoyl, n-C16:0) [periplasm]
   Genes: WP_048470637.1

93. Phosphatidylglycerophosphate transport via ABC system (n-C16:1, periplasm) (PGP161abcpp)
   ATP [cytosol] + H2O [cytosol] + Phosphatidylglycerophosphate (dihexadec-9-enoyl, n-C16:1) [cytosol] -> ADP [cytosol] + H+ [cytosol] + Phosphate [cytosol] + Phosphatidylglycerophosphate (dihexadec-9-enoyl, n-C16:1) [periplasm]
   Genes: WP_048470637.1

94. Phosphatidylglycerophosphate transport via ABC system (n-C18:1, periplasm) (PGP181abcpp)
   ATP [cytosol] + H2O [cytosol] + Phosphatidylglycerophosphate (dioctadec-11-enoyl, n-C18:1) [cytosol] -> ADP [cytosol] + H+ [cytosol] + Phosphate [cytosol] + Phosphatidylglycerophosphate (dioctadec-11-enoyl, n-C18:1) [periplasm]
   Genes: WP_048470637.1

95. Protoheme transport via ABC system (periplasm) (PHEMEabcpp), EC 3.6.3.41
   ATP [cytosol] + H2O [cytosol] + Protoheme [cytosol] -> ADP [cytosol] + H+ [cytosol] + Phosphate [cytosol] + Protoheme [periplasm]

96. L-proline transport via ABC system (periplasm) (PROabcpp)
   ATP [cytosol] + H2O [cytosol] + L-Proline [periplasm] -> ADP [cytosol] + H+ [cytosol] + Phosphate [cytosol] + L-Proline [cytosol]
   Genes: WP_048470904.1 and WP_048470905.1 and WP_048470907.1

97. L-proline reversible transport via proton symport (periplasm) (PROt2rpp)
   H+ [periplasm] + L-Proline [periplasm] <-> H+ [cytosol] + L-Proline [cytosol]
   Genes: WP_048473330.1

98. L-Prolinylglycine (Pro-Gly) transport via ABC system (periplasm) (PROGLYabcpp)
   ATP [cytosol] + H2O [cytosol] + L-Prolinylglycine [periplasm] -> ADP [cytosol] + H+ [cytosol] + Phosphate [cytosol] + L-Prolinylglycine [cytosol]
   Genes: WP_048470649.1 and WP_048470650.1 and WP_048470652.1 and WP_048471760.1 and WP_048471761.1

99. Putrescine transport via ABC system (periplasm) (PTRCabcpp), EC 3.6.3.31
   ATP [cytosol] + H2O [cytosol] + Putrescine [periplasm] -> ADP [cytosol] + H+ [cytosol] + Phosphate [cytosol] + Putrescine [cytosol]
   Genes: WP_082162228.1 or (WP_048470423.1 and WP_048470425.1 and WP_048470426.1 and WP_048470947.1) or (WP_048470423.1 and WP_048470947.1 and WP_048471530.1 and WP_082162228.1) or (WP_048471917.1 and WP_048471918.1 and WP_048471919.1 and WP_048471920.1)

100. Putrescine transport in via proton symport (PTRCt2pp)
   H+ [periplasm] + Putrescine [periplasm] -> H+ [cytosol] + Putrescine [cytosol]
   Genes: WP_048472427.1

101. Pyruvate transport via sodium symport (PYRt4pp)
   Sodium [periplasm] + Pyruvate [periplasm] -> Sodium [cytosol] + Pyruvate [cytosol]
   Genes: WP_048473573.1

102. D-ribose transport via ABC system (periplasm) (RIBabcpp), EC 3.6.3.17
   ATP [cytosol] + H2O [cytosol] + D-Ribose [periplasm] -> ADP [cytosol] + H+ [cytosol] + Phosphate [cytosol] + D-Ribose [cytosol]
   Genes: WP_048472935.1 or (WP_048474315.1 and WP_048474316.1 and WP_048474332.1) or (WP_048472437.1 and WP_048474315.1 and WP_048474316.1 and WP_048474317.1) or (WP_048474315.1 and WP_048474316.1 and WP_048474317.1 and WP_048474332.1)

103. Salmochelin S4 transport via ABC system periplasm (SALCHS4abcpp)
   ATP [cytosol] + H2O [cytosol] + Salmochelin-S4 [cytosol] -> ADP [cytosol] + H+ [cytosol] + Phosphate [cytosol] + Salmochelin-S4 [periplasm]
   Genes: WP_063840663.1

104. Shikimate transport in via proton symport (periplasm) (SKMt2pp)
   H+ [periplasm] + Shikimate [periplasm] -> H+ [cytosol] + Shikimate [cytosol]
   Genes: WP_048468649.1

105. Sulfoacetate transport via ABC system (periplasm) (SULFACabcpp)
   ATP [cytosol] + H2O [cytosol] + Sulfoacetate [periplasm] -> ADP [cytosol] + H+ [cytosol] + Phosphate [cytosol] + Sulfoacetate [cytosol]
   Genes: WP_023363448.1 and WP_048470916.1 and WP_060937627.1

106. L-tyrosine reversible transport via proton symport (periplasm) (TYRt2rpp)
   H+ [periplasm] + L-Tyrosine [periplasm] <-> H+ [cytosol] + L-Tyrosine [cytosol]
   Genes: WP_048474105.1

107. Uracil transport in via proton symport (periplasm) (URAt2pp)
   H+ [periplasm] + Uracil [periplasm] -> H+ [cytosol] + Uracil [cytosol]
   Genes: WP_048470433.1

108. Urea transport via facilitate diffusion (periplasm) (UREAtpp)
   Urea [periplasm] <-> Urea [cytosol]
   Genes: WP_048472620.1

109. L-valine transport via ABC system (periplasm) (VALabcpp)
   ATP [cytosol] + H2O [cytosol] + L-Valine [periplasm] -> ADP [cytosol] + H+ [cytosol] + Phosphate [cytosol] + L-Valine [cytosol]
   Genes: WP_048417963.1 and WP_048418016.1 and WP_048420883.1 and WP_048473117.1 and WP_048473118.1

110. L-valine reversible transport via proton symport (periplasm) (VALt2rpp)
   H+ [periplasm] + L-Valine [periplasm] <-> H+ [cytosol] + L-Valine [cytosol]

111. 4-aminobutyrate transport in via proton symport (periplasm) (ABUTt2pp)
   4-Aminobutanoate [periplasm] + H+ [periplasm] -> 4-Aminobutanoate [cytosol] + H+ [cytosol]
   Genes: WP_082168760.1

112. 4-aminobutyrate/glutamate antiport (periplasm) (GLUABUTt7pp)
   4-Aminobutanoate [cytosol] + L-Glutamate [periplasm] <-> L-Glutamate [cytosol] + 4-Aminobutanoate [periplasm]

113. L-arabinose transport via proton symport (periplasm) (ARBt2rpp)
   L-Arabinose [periplasm] + H+ [periplasm] <-> L-Arabinose [cytosol] + H+ [cytosol]
   Genes: WP_048468475.1

114. L-arabinose transport via proton antiport (periplasm) (ARBt3ipp)
   L-Arabinose [cytosol] + H+ [periplasm] -> H+ [cytosol] + L-Arabinose [periplasm]
   Genes: WP_048474165.1

115. L-arginine transport via ABC system (periplasm) (ARGabcpp), EC 3.6.3.21
   ATP [cytosol] + H2O [cytosol] + L-Arginine [periplasm] -> ADP [cytosol] + L-Arginine [cytosol] + H+ [cytosol] + Phosphate [cytosol]
   Genes: WP_048473107.1 and WP_082169161.1

116. Arginine/ornithine antiporter (periplasm) (ARGORNt7pp)
   Ornithine [cytosol] + L-Arginine [periplasm] <-> L-Arginine [cytosol] + Ornithine [periplasm]
   Genes: WP_048473017.1

117. L-arginine transport out via proton antiport (cytoplasm to periplasm) (ARGt3pp)
   L-Arginine [cytosol] + H+ [periplasm] -> H+ [cytosol] + L-Arginine [periplasm]
   Genes: WP_048469472.1

118. Arsenate reversible transport via symport (periplasm) (ASO4rt2rpp)
   H+ [periplasm] + Arsenate [periplasm] <-> Arsenate [cytosol] + H+ [cytosol]
   Genes: WP_048471234.1

119. Arsenate transporter via sodium antiport (periplasm) (ASO4t4pp)
   Arsenate [cytosol] + Sodium [periplasm] -> Sodium [cytosol] + Arsenate [periplasm]
   Genes: WP_003887764.1

120. D-arabinose transport via proton symport (periplasm) (DARBt2rpp)
   H+ [periplasm] + D Arabinose [periplasm] -> H+ [cytosol] + D Arabinose [cytosol]
   Genes: WP_048468475.1

121. D-arabinose transport via proton antiport (periplasm) (DARBt3ipp)
   H+ [periplasm] + D Arabinose [cytosol] -> H+ [cytosol] + D Arabinose [periplasm]
   Genes: WP_048473941.1

122. L-lysine transport via ABC system (periplasm) (LYSabcpp), EC 3.6.3.21
   ATP [cytosol] + H2O [cytosol] + L-Lysine [periplasm] -> ADP [cytosol] + H+ [cytosol] + L-Lysine [cytosol] + Phosphate [cytosol]
   Genes: WP_048473107.1 and WP_082169161.1

123. L-lysine transport out via proton antiport (cytoplasm to periplasm) (LYSt3pp)
   L-Lysine [cytosol] + H+ [periplasm] -> H+ [cytosol] + L-Lysine [periplasm]
   Genes: WP_048469472.1 or WP_048472622.1

124. Spermidine transport via ABC system (periplasm) (SPMDabcpp), EC 3.6.3.31
   ATP [cytosol] + H2O [cytosol] + Spermidine [periplasm] -> ADP [cytosol] + H+ [cytosol] + Phosphate [cytosol] + Spermidine [cytosol]
   Genes: WP_048471917.1 and WP_048471918.1 and WP_048471919.1 and WP_048471920.1

125. Spermidine transport out via proton antiport (periplasm) (SPMDt3pp)
   Spermidine [cytosol] + H+ [periplasm] -> H+ [cytosol] + Spermidine [periplasm]

126. L-threonine transport via ABC system (periplasm) (THRabcpp)
   ATP [cytosol] + H2O [cytosol] + L-Threonine [periplasm] -> ADP [cytosol] + H+ [cytosol] + Phosphate [cytosol] + L-Threonine [cytosol]
   Genes: WP_048417963.1 and WP_048418016.1 and WP_048420883.1 and WP_048473117.1 and WP_048473118.1

127. L-threonine efflux transport via proton antiport (periplasm) (THRt2pp)
   L-Threonine [cytosol] + H+ [periplasm] -> H+ [cytosol] + L-Threonine [periplasm]
   Genes: WP_048469467.1 or WP_048469607.1 or WP_048472941.1

Genes: WP_048473573.1, WP_048468965.1, WP_048468440.1, WP_048473394.1, WP_082168760.1, WP_048473574.1, WP_048471493.1, WP_048468475.1, WP_048474165.1, WP_048473107.1, WP_082169161.1, WP_048473017.1, WP_048469472.1, WP_003887764.1, WP_048468668.1, WP_048471234.1, WP_023363448.1, WP_048470916.1, WP_060937627.1, WP_048472576.1, WP_048472577.1, WP_048472578.1, WP_048473872.1, WP_048470649.1, WP_048470650.1, WP_048470652.1, WP_048471760.1, WP_048471761.1, WP_048470904.1, WP_048470905.1, WP_048470907.1, WP_048473330.1, WP_048472731.1, WP_048469885.1, WP_048472153.1, WP_082169165.1, WP_048473941.1, WP_048473488.1, WP_048470917.1, WP_082168920.1, WP_048470063.1, WP_048469898.1, WP_063840663.1, WP_048468928.1, WP_048473897.1, WP_048472437.1, WP_048474315.1, WP_048474316.1, WP_048474317.1, WP_048474332.1, WP_048470926.1, WP_048470859.1, WP_048472620.1, WP_048470957.1, WP_048472912.1, WP_048417963.1, WP_048418016.1, WP_048420883.1, WP_048473117.1, WP_048473118.1, WP_048472622.1, WP_048473825.1, WP_048470637.1, WP_082162228.1, WP_048470423.1, WP_048470425.1, WP_048470426.1, WP_048470947.1, WP_048471530.1, WP_048471917.1, WP_048471918.1, WP_048471919.1, WP_048471920.1, WP_048472427.1, WP_048472935.1, WP_048468649.1, WP_048469467.1, WP_048469607.1, WP_048472941.1, WP_048474105.1, WP_048470433.1